A KEGG organism pathway
Organism: Marmota marmota marmota (Alpine marmot) (Eukaryotes > Animals > Mammals > Rodents)
Derived from the reference map by orthology, which does not show that the pathway is active here.

[Genes]
  Fen1 (107135904): flap endonuclease 1 [K04799; EC 3.1.-.-]
  Xrcc5 (107138395): X-ray repair cross-complementing protein 5 [K10885]
  Nhej1 (107138711): non-homologous end-joining factor 1 isoform X2 [K10980]
  Dclre1c (107140434): protein artemis isoform X1 [K10887; EC 3.1.-.-]
  Lig4 (107140911): DNA ligase 4 [K10777; EC 6.5.1.1]
  Prkdc (107142378): DNA-dependent protein kinase catalytic subunit isoform X2 [K06642; EC 2.7.11.1]
  Mre11 (107145928): double-strand break repair protein MRE11 [K10865]
  Polm (107146213): DNA-directed DNA/RNA polymerase mu isoform X3 [K03513; EC 2.7.7.7]
  Rad50 (107148117): DNA repair protein RAD50 [K10866; EC 3.6.-.-]
  Poll (107149818): DNA polymerase lambda isoform X2 [K03512; EC 2.7.7.7, 4.2.99.-]
  Dntt (107149977): DNA nucleotidylexotransferase isoform X1 [K00977; EC 2.7.7.31]
  Xrcc4 (107152334): DNA repair protein XRCC4 isoform X2 [K10886]

Name of this pathway: Non-homologous end-joining - Marmota marmota marmota (Alpine marmot)
KEGG pathway mmma03450
Class: Genetic Information Processing > Replication and repair

Nonhomologous end joining (NHEJ) eliminates DNA double-strand breaks (DSBs) by direct ligation. NHEJ involves binding of the KU heterodimer to double-stranded DNA ends, recruitment of DNA-PKcs (MRX complex in yeast), processing of ends, and recruitment of the DNA ligase IV (LIG4)-XRCC4 complex, which brings about ligation. A recent study shows that bacteria accomplish NHEJ using just two proteins (Ku and DNA ligase), whereas eukaryotes require many factors. NHEJ repairs DSBs at all stages of the cell cycle, bringing about the ligation of two DNA DSBs without the need for sequence homology, and so is error-prone.
